Pathway: Quorum sensing - Denitratisoma sp. DHT3
KEGG pathway deni02024
Organism: Denitratisoma sp. DHT3 (Prokaryotes > Bacteria > Betaproteobacteria > Denitratisoma)
The steps and any description are KEGG's general ones. This genome's genes are matched to them by orthology.
Only part of this genome's gene assignments is listed here.
Class: Cellular Processes > Cellular community - prokaryotes

## Genes
* B9N43_09385: anthranilate/aminodeoxychorismate synthase component II [K01658; EC 4.1.3.27]
* B9N43_11905: branched chain amino acid ABC transporter substrate-binding protein [K01999]
* B9N43_06530: hypothetical protein [K02402]
* B9N43_14690: transcriptional regulator FlhC [K02402]
* B9N43_14685: flagellar transcriptional regulator FlhD [K02403]
* B9N43_15945: preprotein translocase subunit SecY [K03076]
* B9N43_07930: RNA chaperone Hfq [K03666]
* B9N43_02760: hypothetical protein [K07711; EC 2.7.13.3]
* ribD (B9N43_14540): diaminohydroxyphosphoribosylaminopyrimidine deaminase / 5-amino-6-(5-phosphoribosylamino)uracil reductase [K11752; EC 3.5.4.26, 1.1.1.193]
* trbG (B9N43_07205): type IV secretion system protein TrbG [K20532]
